MapMan bin: Multi-process regulation > Programmed Cell Death (PCD) system > LSD-interacting PCD regulatory protein (GILP)
Species: Asparagus officinalis
Database: MapMan bin assignment (PLAZA 5.0)
Identifier: 27.2.2
Parent bin: Multi-process regulation > Programmed Cell Death (PCD) system

Genes assigned to this bin (1):
- evm.TU.AsparagusV1_02.1201.V1.1
